Lipid metabolism > fatty acid biosynthesis > endoplasmic reticulum-localized fatty acid elongase (FAE) system > very long chain fatty acid elongation
Calamus simplicifolius, MapMan bin assignment (PLAZA 5.0)

Identifier: 5.1.6.2
Parent bin: Lipid metabolism > fatty acid biosynthesis > endoplasmic reticulum-localized fatty acid elongase (FAE) system
Child terms with annotated genes: Lipid metabolism > fatty acid biosynthesis > endoplasmic reticulum-localized fatty acid elongase (FAE) system > very long chain fatty acid elongation > catalytic protein (CER2) (1)

Lipid metabolism > fatty acid biosynthesis > endoplasmic reticulum-localized fatty acid elongase (FAE) system > very long chain fatty acid elongation > catalytic protein (CER2) (1):
CALSI_Maker00025100
